Organism: Paenibacillus thalictri. Proteins placed by automatic annotation (unreviewed entries).

Sub-pathway: L-ornithine and urea from L-arginine
Step 1 of 1: arginase (EC 3.5.3.1). Genes: rocF (EYB31_01480, A0A4Q9DXL4)
  L-arginine + H2O = urea + L-ornithine [RHEA:20569]

Pathway: urea cycle (nitrogen metabolism) in Paenibacillus thalictri.
